L-phenylalanine biosynthesis in Stenotrophomonas beteli

Class: Amino-acid biosynthesis. Proteins placed by automatic annotation (unreviewed entries).

Sub-pathway: phenylpyruvate from prephenate
Step 1 of 1: prephenate dehydratase (EC 4.2.1.51); chorismate mutase (EC 5.4.99.5). Genes: ARC23_00100 (A0A0R0BJL8)
  prephenate + H(+) = 3-phenylpyruvate + CO2 + H2O [RHEA:21648]
  chorismate = prephenate [RHEA:13897]
